A KEGG organism pathway
Organism: Hoylesella enoeca (Prokaryotes > Bacteria > Bacteroidota > Hoylesella)
Projected from a reference pathway through KEGG orthologs, so not all of it need apply to this organism.

[Genes]
* AS203_04980: endonuclease III [K10773; EC 3.2.2.-, 4.2.99.18]
* AS203_00130: uracil-DNA glycosylase [K03648; EC 3.2.2.27]
* AS203_09235: A/G-specific adenine glycosylase [K03575; EC 3.2.2.31]
* AS203_01980: exodeoxyribonuclease III [K01142; EC 3.1.11.2]
* AS203_11830: DNA polymerase I [K02335; EC 2.7.7.7]
* AS203_04935: single-stranded-DNA-specific exonuclease RecJ [K07462; EC 3.1.-.-]
* AS203_07085: DNA ligase [K01972; EC 6.5.1.2]

The pathway described above: Base excision repair - Hoylesella enoeca
KEGG pathway peo03410
Class: Genetic Information Processing > Replication and repair
